Vesicle trafficking > post-Golgi trafficking > target membrane fusion > membrane fusion complexes > Qa-type SNARE components > SYP3-group component
Olea europaea, MapMan bin assignment (PLAZA 5.0)

Identifier: 22.3.5.1.1.3
Parent bin: Vesicle trafficking > post-Golgi trafficking > target membrane fusion > membrane fusion complexes > Qa-type SNARE components

Genes assigned to this bin (2):
- Oeu027166.1
- Oeu045174.1
